MapMan bin: RNA processing > messenger ribonucleoparticle (mRNP) export > TREX-2 mRNP trafficking complex > centrin component CEN1/2
Species: Actinidia chinensis
Database: MapMan bin assignment (PLAZA 5.0)
Identifier: 16.10.2.3
Parent bin: RNA processing > messenger ribonucleoparticle (mRNP) export > TREX-2 mRNP trafficking complex

Genes assigned to this bin (1):
- Actinidia36495
